Selenocompound metabolism - Lonchura striata (white-rumped munia)
KEGG pathway lsr00450
Organism: Lonchura striata (white-rumped munia) (Eukaryotes > Animals > Birds > Passeriformes)
The steps and any description are KEGG's general ones. This genome's genes are matched to them by orthology.
Class: Metabolism > Metabolism of other amino acids

Reactions
  L-Selenocysteine => L-Alanine + Hydrogen selenide. L-Selenocysteine + Reduced acceptor <=> Hydrogen selenide + L-Alanine + Acceptor (R03599, EC 4.4.1.16). Catalysed by selenocysteine lyase: SCLY (110474061).
  Hydrogen selenide => Selenophosphoric acid. ATP + Hydrogen selenide + H2O <=> AMP + Selenophosphoric acid + Orthophosphate (R03595, EC 2.7.9.3). Catalysed by selenide, water dikinase: SEPHS1 (110470933), 110483408.
  O-Phosphoseryl-tRNA(Sec) + Selenophosphoric acid => L-Selenocysteinyl-tRNA(Sec). O-Phosphoseryl-tRNA(Sec) + Selenophosphoric acid + H2O <=> L-Selenocysteinyl-tRNA(Sec) + 2 Orthophosphate (R08224, EC 2.9.1.2). Catalysed by O-phospho-L-seryl-tRNASec:L-selenocysteinyl-tRNA synthase: SEPSECS (110484007).
  Selenate => Adenylyl selenate. ATP + Selenate <=> Diphosphate + Adenylyl selenate (R04929, EC 2.7.7.4). Catalysed by 3'-phosphoadenosine 5'-phosphosulfate synthase: PAPSS1 (110468008), PAPSS2 (110474023).
  Se-Methyl-L-selenocysteine => Methaneselenol. Se-Methyl-L-selenocysteine + H2O <=> Pyruvate + Ammonia + Methaneselenol (R09366, EC 4.4.1.1, 4.4.1.13). Catalysed by kynurenine---oxoglutarate transaminase / cysteine-S-conjugate beta-lyase / glutamine---phenylpyruvate transaminase: KYAT3 (110468554), KYAT1 (110482286); cystathionine gamma-lyase: 110473255, 110473256.
  Se-Methyl-L-selenocysteine => Methylselenopyruvate. Se-Methyl-L-selenocysteine + 4-Methylthio-2-oxobutanoic acid <=> Methylselenopyruvate + L-Methionine (R09373, EC 2.6.1.-). Catalysed by kynurenine---oxoglutarate transaminase / cysteine-S-conjugate beta-lyase / glutamine---phenylpyruvate transaminase: KYAT3, KYAT1.
  L-Selenocystathionine => Selenohomocysteine. L-Selenocystathionine + H2O <=> Selenohomocysteine + Ammonia + Pyruvate (R04941, EC 4.4.1.13). Catalysed by kynurenine---oxoglutarate transaminase / cysteine-S-conjugate beta-lyase / glutamine---phenylpyruvate transaminase: KYAT3, KYAT1.
  Selenohomocysteine => L-Selenomethionine. Selenohomocysteine + 5-Methyltetrahydropteroyltri-L-glutamate <=> L-Selenomethionine + Tetrahydropteroyltri-L-glutamate (R09365, EC 2.1.1.13). Catalysed by 5-methyltetrahydrofolate--homocysteine methyltransferase: MTR (110468858).
  L-Selenomethionine => Methaneselenol. L-Selenomethionine + H2O <=> Methaneselenol + Ammonia + 2-Oxobutanoate (R04770, EC 4.4.1.1). Catalysed by cystathionine gamma-lyase: 110473255, 110473256.
  L-Selenomethionine => Selenomethionyl-tRNA(Met). ATP + L-Selenomethionine + tRNA(Met) <=> AMP + Diphosphate + Selenomethionyl-tRNA(Met) (R04773, EC 6.1.1.10). Catalysed by methionyl-tRNA synthetase: 110477968, MARS2 (110480093), MARS1 (110481830).
  Selenite => Hydrogen selenide. Hydrogen selenide + 3 NADP+ + 3 H2O <=> Selenite + 3 NADPH + 5 H+ (R03596, EC 1.8.1.9). Catalysed by thioredoxin reductase (NADPH): TXNRD3 (110471264), TXNRD1 (110473808), TXNRD2 (110478095).
  L-Seryl-tRNA(Sec) => O-Phosphoseryl-tRNA(Sec). L-Seryl-tRNA(Sec) + ATP <=> O-Phosphoseryl-tRNA(Sec) + ADP (R08223, EC 2.7.1.164). Catalysed by O-phosphoseryl-tRNA(Sec) kinase: PSTK (110468449).
  Methylselenic acid => Methaneselenol. 2 NADPH + 2 H+ + Methylselenic acid <=> 2 NADP+ + 2 H2O + Methaneselenol (R09372, EC 1.8.1.9). Catalysed by thioredoxin reductase (NADPH): TXNRD3, TXNRD1, TXNRD2.
